Glycerophospholipid metabolism in Hoyosella altamirensis

Class: Membrane lipid metabolism. Proteins placed by automatic annotation (unreviewed entries).

Member: glycerol-3-phosphate dehydrogenase [NAD(P)(+)] (EC 1.1.1.94); glycerol-3-phosphate dehydrogenase (NAD(+)) (EC 1.1.1.8). Genes: gpsA (FHU29_000672, A0A839RJ28)
  sn-glycerol 3-phosphate + NAD(+) = dihydroxyacetone phosphate + NADH + H(+) [RHEA:11092]
  sn-glycerol 3-phosphate + NADP(+) = dihydroxyacetone phosphate + NADPH + H(+) [RHEA:11096]
